Entner-Doudoroff pathway in Rubinisphaera brasiliensis DSM 5305

Genome GCF_000165715.2 (Planctomycetota); 1 of 1 orthologous groups present.

- Eda, 2-keto-3-deoxy-6-phosphogluconate aldolase (COG0800; EC 4.1.2.14): PLABR_RS16000 (WP_013629497.1, 218 aa)
